# Tryptophan metabolism - Microbacterium triticisoli
KEGG pathway mimz00380
Organism: Microbacterium triticisoli (Prokaryotes > Bacteria > Actinomycetota > Microbacterium)
Derived from the reference map by orthology, which does not show that the pathway is active here.
Only part of this genome's gene assignments is listed here.
Class: Metabolism > Amino acid metabolism

[Reactions]
* 3-Hydroxyanthranilate => Cinnavalininate. 2 3-Hydroxyanthranilate + 4 Oxygen <=> Cinnavalininate + 2 Superoxide + 2 Hydrogen peroxide + 2 H+ (R02670, EC 1.11.1.21). Catalysed by catalase-peroxidase: katG (OED01_05655).
* 2-Oxoadipate => Glutaryl-CoA. 2-Oxoadipate + CoA + NAD+ <=> Glutaryl-CoA + CO2 + NADH + H+ (R01933, EC 1.2.1.-). Catalysed by dihydrolipoyl dehydrogenase: lpdA (OED01_07585), lpdA (OED01_10030).
